# Photosynthesis > photophosphorylation > photosystem I > PS-I complex > component PsaF

Organism: Saccharum spontaneum
Source: MapMan bin assignment (PLAZA 5.0)

Genes assigned to this bin (4):
Sspon.01G0029400-1A Sspon.01G0029400-1T Sspon.01G0029400-2B Sspon.01G0029400-3D

Identifier: 1.1.4.2.6
Parent bin: Photosynthesis > photophosphorylation > photosystem I > PS-I complex
